3-deoxy-D-manno-octulosonate biosynthesis in Pseudoalteromonas piscicida

Class: Carbohydrate biosynthesis. Proteins placed by automatic annotation (unreviewed entries).

Sub-pathway: 3-deoxy-D-manno-octulosonate from D-ribulose 5-phosphate
Step 2 of 3: 3-deoxy-8-phosphooctulonate synthase (EC 2.5.1.55). Genes: kdsA (CEX98_14440, A0A1Z3NKD7)
  D-arabinose 5-phosphate + phosphoenolpyruvate + H2O = 3-deoxy-alpha-D-manno-2-octulosonate-8-phosphate + phosphate [RHEA:14053]
